Unassigned in Brachyspira aalborgi 513A
Subsystem of AGORA2 Brachyspira aalborgi 513A, a genome-scale metabolic model of Brachyspira aalborgi 513A, version 2.01. It holds 4 reactions and 5 genes.

1. Oxaloacetate Decarboxylase, EC 1.1.1.38, 1.1.1.40, 4.1.1.-, 4.1.1.3
   H+ + Oxaloacetate => CO2 + Pyruvate  (cytosol)
   Genes: Brachyspira_aalborgi_513A__.RAST.CDS.1602 or (Brachyspira_aalborgi_513A__.RAST.CDS.547 or Brachyspira_aalborgi_513A__.RAST.CDS.1603)
   KEGG R00219; MetaNetX MNXR102097

2. ATP:(R)-Glycerate 3-Phosphotransferase Ec:2.7.1.31
   ATP + D-glycerate => 3-Phospho-D-glycerate + ADP + H+  (cytosol)
   Genes: Brachyspira_aalborgi_513A__.RAST.CDS.238
   MetaNetX MNXR2756

3. Isocitrate:NADP+ Oxidoreductase (Decarboxylating) Ec:1.1.1.42
   Isocitrate + NADP+ <=> oxalatosuccinate(3-) + H+ + NADPH  (cytosol)
   Genes: Brachyspira_aalborgi_513A__.RAST.CDS.1892
   KEGG R01899; MetaNetX MNXR105340

4. Oxalosuccinate:NADP+ Oxidoreductase (Decarboxylating) Ec:1.1.1.42
   oxalatosuccinate(3-) + H+ => 2-Oxoglutarate + CO2  (cytosol)
   Genes: Brachyspira_aalborgi_513A__.RAST.CDS.1892
   KEGG R00268; MetaNetX MNXR105305

Genes: Brachyspira_aalborgi_513A__.RAST.CDS.1602, Brachyspira_aalborgi_513A__.RAST.CDS.547, Brachyspira_aalborgi_513A__.RAST.CDS.1603, Brachyspira_aalborgi_513A__.RAST.CDS.1892, Brachyspira_aalborgi_513A__.RAST.CDS.238